One subsystem of AGORA2 Parabacteroides distasonis ERR2230165, a genome-scale metabolic model of Parabacteroides distasonis ERR2230165, version 2.01: 5 reactions and 10 genes.
Reactions are grouped by the subsystem they have in other AGORA2 strains.

1. 8-amino-7-oxononanoate synthase, EC 2.3.1.47
   L-alanine + proton + Pimeloyl-CoA <-> 8-Amino-7-oxononanoate + Carbon dioxide + Coenzyme A  (cytoplasm)
   Genes: ERR2230165.contigs.RAST.CDS.1565 or ERR2230165.contigs.RAST.CDS.489

2. adenosylmethionine-8-amino-7-oxononanoate transaminase, EC 2.6.1.62
   8-Amino-7-oxononanoate + S-Adenosyl-L-methionine <-> S-Adenosyl-4-methylthio-2-oxobutanoate + 7,8-Diaminononanoate  (cytoplasm)
   Genes: ERR2230165.contigs.RAST.CDS.1566

3. dethiobiotin synthase, EC 6.3.3.3
   ATP + Carbon dioxide + 7,8-Diaminononanoate -> ADP + Dethiobiotin + 3 proton + hydrogenphosphate  (cytoplasm)
   Genes: ERR2230165.contigs.RAST.CDS.1562

4. Biotin synthase, EC 2.8.1.6
   S-Adenosyl-L-methionine + Dethiobiotin + Sulfur -> Biotin + 5-Deoxyadenosine + proton + L-methionine  (cytoplasm)
   Genes: ERR2230165.contigs.RAST.CDS.3715 or ERR2230165.contigs.RAST.CDS.1567

5. biotin-carboxyl-carrier-protein:carbon-dioxide ligase (ADP-forming)
   Holocarboxylase (biotin covalent bound to Lys residue of apoC) + ATP + Bicarbonate -> ADP + Carboxybiotin-carboxyl-carrier protein + proton + hydrogenphosphate  (cytoplasm)
   Genes: unknown genes and (ERR2230165.contigs.RAST.CDS.3257 or ERR2230165.contigs.RAST.CDS.2790) and (ERR2230165.contigs.RAST.CDS.2789 or ERR2230165.contigs.RAST.CDS.3256)

Subsystem: Biotin metabolism